# Protein homeostasis > ubiquitin-proteasome system > ubiquitin-fold protein conjugation > SUMO conjugation (sumoylation) > SUMO activating E1 heterodimer > large component SAE2

Organism: Tripterygium wilfordii
Source: MapMan bin assignment (PLAZA 5.0)

Genes assigned to this bin (2):
- TWI79G1546
- TWI31G0084

Identifier: 19.2.2.2.2.2
Parent bin: Protein homeostasis > ubiquitin-proteasome system > ubiquitin-fold protein conjugation > SUMO conjugation (sumoylation) > SUMO activating E1 heterodimer
